A KEGG organism pathway
Organism: Cryptotermes secundus (drywood termite) (Eukaryotes > Animals > Insects > other Insecta)
Genes are placed on KEGG's reference pathway by orthology. The organism may not use every step.

Reaction sequence 1
Step 1: beta-D-Glucose 6-phosphate => D-Glucono-1,5-lactone 6-phosphate. beta-D-Glucose 6-phosphate + NADP+ <=> D-Glucono-1,5-lactone 6-phosphate + NADPH + H+ (R02736, EC 1.1.1.363, 1.1.1.49). Catalysed by glucose-6-phosphate 1-dehydrogenase: Zw (111864468). Alternatively: beta-D-Glucose 6-phosphate + NAD+ <=> D-Glucono-1,5-lactone 6-phosphate + NADH + H+ (R10907, EC 1.1.1.363). Catalysed by glucose-6-phosphate 1-dehydrogenase: Zw.
Step 2: D-Glucono-1,5-lactone 6-phosphate => 6-Phospho-D-gluconate. D-Glucono-1,5-lactone 6-phosphate + H2O <=> 6-Phospho-D-gluconate (R02035, EC 3.1.1.31). Catalysed by 6-phosphogluconolactonase: 111875253.
Step 3: 6-Phospho-D-gluconate => D-Ribulose 5-phosphate. 6-Phospho-D-gluconate + NADP+ <=> D-Ribulose 5-phosphate + CO2 + NADPH + H+ (R01528, EC 1.1.1.44). Catalysed by 6-phosphogluconate dehydrogenase: Pgd (111873567). Alternatively: 6-Phospho-D-gluconate + NAD+ <=> D-Ribulose 5-phosphate + CO2 + NADH + H+ (R10221, EC 1.1.1.343). Catalysed by 6-phosphogluconate dehydrogenase: Pgd.
Step 4: D-Ribulose 5-phosphate <=> D-Xylulose 5-phosphate (R01529, EC 5.1.3.1). Catalysed by ribulose-phosphate 3-epimerase: Rpe (111874606).
Step 5: From the product of step 3: D-Ribulose 5-phosphate <=> D-Ribose 5-phosphate. D-Ribose 5-phosphate <=> D-Ribulose 5-phosphate (R01056, EC 5.3.1.6). Catalysed by ribose 5-phosphate isomerase A: Rpi (111874521).
Step 6: D-Ribose 5-phosphate + D-Xylulose 5-phosphate <=> Sedoheptulose 7-phosphate + D-Glyceraldehyde 3-phosphate. Sedoheptulose 7-phosphate + D-Glyceraldehyde 3-phosphate <=> D-Ribose 5-phosphate + D-Xylulose 5-phosphate (R01641, EC 2.2.1.1). Catalysed by transketolase: 111867063.
Step 7: Sedoheptulose 7-phosphate + D-Glyceraldehyde 3-phosphate <=> D-Erythrose 4-phosphate + D-Fructose 6-phosphate (R08575, EC 2.2.1.2). Catalysed by transaldolase: Taldo (111861315).
Step 8: D-Erythrose 4-phosphate + D-Xylulose 5-phosphate <=> D-Fructose 6-phosphate + D-Glyceraldehyde 3-phosphate. D-Fructose 6-phosphate + D-Glyceraldehyde 3-phosphate <=> D-Erythrose 4-phosphate + D-Xylulose 5-phosphate (R01067, EC 2.2.1.1). Catalysed by transketolase: 111867063.
Step 9: D-Fructose 6-phosphate <=> alpha-D-Glucose 6-phosphate. alpha-D-Glucose 6-phosphate <=> D-Fructose 6-phosphate (R13199, EC 5.3.1.9). Catalysed by glucose-6-phosphate isomerase: Pgi (111870814).
Step 10: alpha-D-Glucose 6-phosphate <=> beta-D-Glucose 6-phosphate (R02739, EC 5.3.1.9). Catalysed by glucose-6-phosphate isomerase: Pgi.

Further reactions
- D-Fructose 6-phosphate => D-Fructose 1,6-bisphosphate. ATP + D-Fructose 6-phosphate <=> ADP + D-Fructose 1,6-bisphosphate (R00756, EC 2.7.1.11). Catalysed by 6-phosphofructokinase 1: Pfk (111866659).
- D-Fructose 1,6-bisphosphate <=> D-Glyceraldehyde 3-phosphate. D-Fructose 1,6-bisphosphate <=> Glycerone phosphate + D-Glyceraldehyde 3-phosphate (R01068, EC 4.1.2.13). Catalysed by fructose-bisphosphate aldolase, class I: Ald1 (111869413).
- D-Ribose 5-phosphate <=> 5-Phospho-alpha-D-ribose 1-diphosphate. ATP + D-Ribose 5-phosphate <=> AMP + 5-Phospho-alpha-D-ribose 1-diphosphate (R01049, EC 2.7.6.1). Catalysed by ribose-phosphate pyrophosphokinase: Prps (111873925).
- D-Fructose 1,6-bisphosphate => D-Fructose 6-phosphate. D-Fructose 1,6-bisphosphate + H2O <=> D-Fructose 6-phosphate + Orthophosphate (R00762, EC 3.1.3.11). Catalysed by fructose-1,6-bisphosphatase I: fbp (111865578), 117283079.
- alpha-D-Glucose 6-phosphate <=> beta-D-Fructose 6-phosphate (R02740, EC 5.3.1.9). Catalysed by glucose-6-phosphate isomerase: Pgi.
- D-Glycerate => 2-Phospho-D-glycerate. D-Glycerate + ATP <=> 2-Phospho-D-glycerate + ADP (R08572, EC 2.7.1.165). Catalysed by glycerate 2-kinase: 111873866.
- D-Glucose => D-Glucono-1,5-lactone. D-Glucose + Quinone <=> D-Glucono-1,5-lactone + Hydroquinone (R00305, EC 1.1.5.9). Catalysed by glucose 1-dehydrogenase (FAD, quinone): 111862189, 111866731, 111867590, 111868248, Gld (111869389).
- D-Glucono-1,5-lactone => D-Gluconic acid. D-Glucono-1,5-lactone + H2O <=> D-Gluconic acid (R01519, EC 3.1.1.17). Catalysed by gluconolactonase: 111871232, 111871614, 111871616.
- D-Ribose <=> D-Ribose 5-phosphate. ATP + D-Ribose <=> ADP + D-Ribose 5-phosphate (R01051, EC 2.7.1.15). Catalysed by ribokinase: 111872858.
- alpha-D-Ribose 1-phosphate <=> D-Ribose 5-phosphate (R01057, EC 5.4.2.2). Catalysed by phosphoglucomutase: Pgm2a (111862699), Pgm1 (111871094).
- Sedoheptulose => Sedoheptulose 7-phosphate. ATP + Sedoheptulose <=> ADP + Sedoheptulose 7-phosphate (R01844, EC 2.7.1.14). Catalysed by sedoheptulokinase: 111861497.
- 2-Deoxy-D-ribose 5-phosphate <=> D-Glyceraldehyde 3-phosphate. 2-Deoxy-D-ribose 5-phosphate <=> D-Glyceraldehyde 3-phosphate + Acetaldehyde (R01066, EC 4.1.2.4). Catalysed by deoxyribose-phosphate aldolase: Dera (111875252).
- Deoxyribose <=> 2-Deoxy-D-ribose 5-phosphate. 2-Deoxy-D-ribose 5-phosphate + ADP <=> Deoxyribose + ATP (R02750, EC 2.7.1.15). Catalysed by ribokinase: 111872858.

Name of this pathway: Pentose phosphate pathway - Cryptotermes secundus (drywood termite)
KEGG pathway csec00030
Class: Metabolism > Carbohydrate metabolism

Modules complete in this genome
- Pentose phosphate pathway (Pentose phosphate cycle) (M00004)
- PRPP biosynthesis, ribose-5P => PRPP (M00005)
- Pentose phosphate pathway, oxidative phase, glucose-6P => ribulose-5P (M00006)
- Pentose phosphate pathway, non-oxidative phase, fructose-6P => ribose-5P (M00007)
